Organism: Secale cereale

Inferred computationally, by protein orthology, from the curated rice pathway; names of forms and residue numbers follow that pathway's proteins.

Steps, following the curated links (steps without a link are placed after those that make their inputs):

Step 1: Phenylalanine ammonia-lyase
Equation: L-Phe => NH3 + trans-cinnamate
Takes place in: cytosol
Enzyme or catalyst: phenylalanine ammonia-lyase, phenylalanine ammonia-lyase activity (EC 4.3.1.24)
Where:
  L-Phe = L-phenylalanine zwitterion
  trans-cinnamate = trans-cinnamic acid
  phenylalanine ammonia-lyase = any of SECCE6Rv1G0399260, Homologues of phenylalanine ammonia-lyase (LOC_OS04G43800.1), Homologues of phenylalanine ammonia-lyase (LOC_OS02G41630.1), SECCE6Rv1G0399250
  Homologues of phenylalanine ammonia-lyase (LOC_OS04G43800.1) = any of SECCE1Rv1G0014990, SECCE2Rv1G0112890, SECCE2Rv1G0112860, SECCE2Rv1G0112880, SECCE1Rv1G0015000, SECCE1Rv1G0005530, SECCE2Rv1G0112840, SECCE2Rv1G0086850, SECCE1Rv1G0005550, SECCE2Rv1G0088830, SECCE2Rv1G0112870, SECCE2Rv1G0086880, SECCE1Rv1G0005490, SECCE1Rv1G0005560
  Homologues of phenylalanine ammonia-lyase (LOC_OS02G41630.1) = any of SECCE3Rv1G0147320, SECCE3Rv1G0147520, SECCE6Rv1G0399240
Follows, from another pathway: aromatic amino acid transferase
Next: step 2

Step 2: Trans-cinnamate 4-monooxygenase
Equation: trans-cinnamate + O2 + NADPH + H+ => H2O + NADP+ + 4-coumarate
Takes place in: cytosol
Enzyme or catalyst: Homologues of cytochrome P450 (LOC_OS05G25640.1), trans-cinnamate 4-monooxygenase activity (EC 1.14.14.91)
Where:
  4-coumarate = trans-4-coumaric acid
  Homologues of cytochrome P450 (LOC_OS05G25640.1) = any of SECCE3Rv1G0166200, SECCE5Rv1G0372830

Step 3: ferulate+coenzyme A+ATP->feruloyl-CoA+AMP+diphosphate
Equation: ATP + CoA-SH + ferulate => AMP + PPi + feruloyl-CoA
Takes place in: cytosol
Enzyme or catalyst: Homologues of 4 coumarate-CoA ligase like 2 (LOC_OS02G46970.1), CoA-ligase activity
Where:
  CoA-SH = coenzyme A(4-)
  ferulate = trans-ferulic acid
  feruloyl-CoA = trans-feruloyl-CoA
  Homologues of 4 coumarate-CoA ligase like 2 (LOC_OS02G46970.1) = any of SECCE6Rv1G0406120, SECCE6Rv1G0406040

Step 4: caffeate+coenzyme A+ATP->caffeoyl-CoA+AMP+diphosphate
Equation: ATP + CoA-SH + caffeate => AMP + PPi + caffeoyl-CoA
Takes place in: cytosol
Enzyme or catalyst: Homologues of 4 coumarate-CoA ligase like 2 (LOC_OS02G46970.1), CoA-ligase activity
Where:
  caffeate = cis-caffeic acid

Members (23): SECCE1Rv1G0005490, SECCE1Rv1G0005530, SECCE1Rv1G0005550, SECCE1Rv1G0005560, SECCE1Rv1G0014990, SECCE1Rv1G0015000, SECCE2Rv1G0086850, SECCE2Rv1G0086880, SECCE2Rv1G0088830, SECCE2Rv1G0112840, SECCE2Rv1G0112860, SECCE2Rv1G0112870, SECCE2Rv1G0112880, SECCE2Rv1G0112890, SECCE3Rv1G0147320, SECCE3Rv1G0147520, SECCE3Rv1G0166200, SECCE5Rv1G0372830, SECCE6Rv1G0399240, SECCE6Rv1G0399250, SECCE6Rv1G0399260, SECCE6Rv1G0406040, SECCE6Rv1G0406120

Pathway: Suberin biosynthesis
Plant Reactome R-SCR-1119418; GO: suberin biosynthetic process (GO:0010345)

Parent pathway: Secondary metabolism